AGORA2 Enterobacteriaceae bacterium 9 2 54FAA: Folate metabolism
Organism: Enterobacteriaceae bacterium 9 2 54FAA
29 reactions and 24 genes.

1. 4-amino-4-deoxychorismate synthase (ADCS), EC 2.6.1.85
   chorismate + L-glutamine => 4-amino-4-deoxychorismate + L-glutamate  (cytosol)
   Genes: 469613.3.2292_22.peg or 469613.3.3717_21.peg

2. 4-aminobenzoate synthase (ADCL), EC 4.1.3.38
   4-amino-4-deoxychorismate => 4-Aminobenzoate + H+ + Pyruvate  (cytosol)
   Genes: 469613.3.2501.peg

3. dihydropteroate synthase (DHPS), EC 2.5.1.15
   2-Amino-4-hydroxy-6-hydroxymethyl-7,8-dihydropteridine + 4-Aminobenzoate => Dihydropteroate + H2O  (cytosol)
   Genes: 469613.3.peg.2940

4. dihydrofolate synthase (DHFS), EC 6.3.2.12
   ATP + Dihydropteroate + L-glutamate => ADP + 7,8-Dihydrofolate + H+ + phosphate  (cytosol)
   Genes: 469613.3.1012_11_19.peg

5. dihydrofolate reductase (DHFOR2), EC 1.5.1.3
   7,8-Dihydrofolate + NADP+ <=> Folate + NADPH  (cytosol)
   Genes: 469613.3.peg.1711 or 469613.3.peg.2121

6. Dihydrofolate Reductase (DHFR), EC 1.5.1.3
   7,8-Dihydrofolate + H+ + NADPH <=> NADP+ + 5,6,7,8-Tetrahydrofolate  (cytosol)
   Genes: 469613.3.1711_12.peg

7. Folylpolyglutamate Synthetase (FPGS), EC 6.3.2.17
   ATP + 4 L-glutamate + 5,6,7,8-Tetrahydrofolate => pentaglutamyl folate (THF) + ADP + 3 H2O + H+ + phosphate  (cytosol)
   Genes: 469613.3.peg.144

8. TetrahydrofolateL-glutamate gamma-ligase (ADP-forming) (FPGS_tm), EC 6.3.2.17
   ATP + L-glutamate + 5,6,7,8-Tetrahydrofolate => ADP + H+ + phosphate + Tetrahydrofolyl-[Glu](2)  (cytosol)
   Genes: 469613.3.1012_11_19.peg

9. Formate-Tetrahydrofolate Ligase (FTHFL), EC 6.3.2.17
   ATP + Formate + 5,6,7,8-Tetrahydrofolate => 10-Formyltetrahydrofolate + ADP + phosphate  (cytosol)
   Genes: 469613.3.peg.2207

10. Folylpolyglutamate Synthetase (10Fthf) (FPGS7), EC 6.3.2.17
   10-Formyltetrahydrofolate + ATP + 4 L-glutamate => 10-formyltetrahydrofolate-[Glu](5) + ADP + 3 H2O + H+ + phosphate  (cytosol)
   Genes: 469613.3.peg.1012

11. formyltetrahydrofolate deformylase (FTHFD), EC 3.5.1.10
   10-Formyltetrahydrofolate + H2O => Formate + H+ + 5,6,7,8-Tetrahydrofolate  (cytosol)
   Genes: 469613.3.peg.2423

12. Methenyltetrahydrofolate Cyclohydrolase (MTHFC), EC 3.5.4.9
   H2O + 5,10-Methenyltetrahydrofolate <=> 10-Formyltetrahydrofolate + H+  (cytosol)
   Genes: 469613.3.peg.2207 or 469613.3.peg.275

13. dihydropteroate synthase (DHPS2), EC 2.5.1.15
   4-Aminobenzoate + 6-hydroxymethyl-dihydropterin pyrophosphate => Dihydropteroate + Diphosphate  (cytosol)
   Genes: 469613.3.peg.3775

14. dihydropteroate synthase (FOLD3), EC 2.5.1.15
   2-Amino-4-hydroxy-6-hydroxymethyl-7,8-dihydropteridine diphosphate + 4-Aminobenzoate => Dihydropteroate + Diphosphate  (cytosol)
   Genes: 469613.3.2940.peg

15. alkaline phosphatase (Dihydroneopterin) (AKP1), EC 3.1.3.1
   7,8-dihydroneopterin 3-triphosphate(4-) + 3 H2O => Dihydroneopterin + 2 H+ + 3 phosphate  (cytosol)
   Genes: 469613.3.peg.3267

16. dihydroneopterin aldolase (DHNPA), EC 4.1.2.25
   Dihydroneopterin => 2-Amino-4-hydroxy-6-hydroxymethyl-7,8-dihydropteridine + glycolaldehyde  (cytosol)
   Genes: 469613.3.3042_7.peg

17. 2-amino-4-hydroxy-6-hydroxymethyldihydropteridine diphosphokinase (HPPK), EC 2.7.6.3
   2-Amino-4-hydroxy-6-hydroxymethyl-7,8-dihydropteridine + ATP => 2-Amino-4-hydroxy-6-hydroxymethyl-7,8-dihydropteridine diphosphate + AMP + H+  (cytosol)
   Genes: 469613.3.1615.peg

18. dihydroneopterin aldolase (DHNPA2), EC 4.1.2.25
   Dihydroneopterin => 6-hydroxymethyl dihydropterin + glycolaldehyde  (cytosol)
   Genes: 469613.3.peg.3645

19. 6-hydroxymethyl-dihydropterin pyrophosphokinase (HPPK2), EC 2.7.6.3
   6-hydroxymethyl dihydropterin + ATP => 6-hydroxymethyl-dihydropterin pyrophosphate + AMP + H+  (cytosol)
   Genes: 469613.3.peg.389

20. Meso-diaminopimelate D-dehydrogenase (DAPMDH), EC 1.4.1.16
   meso-2,6-Diaminoheptanedioate + H2O + NADP+ <=> H+ + L-2-Amino-6-oxopimelate + NADPH + Ammonium  (cytosol)
   Genes: 469613.3.3228.peg

21. Dihydroneopterin triphosphate pyrophosphatase (DNTPPA), EC 3.6.1.-
   7,8-dihydroneopterin 3-triphosphate(4-) + H2O => Dihydroneopterin monophosphate + H+ + Diphosphate  (cytosol)

22. Dihydroneopterin monophosphate dephosphorylase (DNMPPA), EC 3.6.1.-
   Dihydroneopterin monophosphate + H2O => Dihydroneopterin + phosphate  (cytosol)

23. 5-Formethyltetrahydrofolate Cyclo-Ligase (FTHFCL), EC 6.3.3.2
   5-formyltetrahydrofolate(2-) + ATP => ADP + 5,10-Methenyltetrahydrofolate + phosphate  (cytosol)
   Genes: 469613.3.peg.3143

24. Methylenetetrahydrofolate Dehydrogenase (NADP) (MTHFD), EC 1.5.1.5
   5,10-Methylenetetrahydrofolate + NADP+ <=> 5,10-Methenyltetrahydrofolate + NADPH  (cytosol)
   Genes: 469613.3.peg.275

25. methylenetetrahydrofolate reductase NADPH2 (METFR), EC 1.5.1.20
   5-Methyltetrahydrofolate + NADP+ <=> 2 H+ + 5,10-Methylenetetrahydrofolate + NADPH  (cytosol)
   Genes: 469613.3.peg.3890

26. GTP 7, 8-8, 9-Dihydrolase (r0120), EC 3.5.4.16
   GTP + H2O => Formamidopyrimidine nucleoside triphosphate  (cytosol)
   Genes: 469613.3.peg.531

27. Formamidopyrimidine Nucleoside Triphosphate 7, 8-8, 9-Dihydrolase (r0775), EC 3.5.4.16
   Formamidopyrimidine nucleoside triphosphate + H2O => 2,5-Diaminopyrimidine nucleoside triphosphate + Formate + H+  (cytosol)
   Genes: 469613.3.peg.531

28. GTP 7, 8-8, 9-Dihydrolase (r0777), EC 3.5.4.16
   2,5-Diaminopyrimidine nucleoside triphosphate => 2,5-Diamino-6-(5-triphosphoryl-3,4-trihydroxy-2-oxopentyl)- amino-4-oxopyrimidine  (cytosol)
   Genes: 469613.3.peg.531

29. 2-Amino-4-Hydroxy-6- (Erythro-1, 2, 3-Trihydroxypropyl) Dihydropteridine Triphosphate 7, 8-8, 9-Dihydrolase (r0708), EC 3.5.4.16
   7,8-dihydroneopterin 3-triphosphate(4-) + H2O => 2,5-Diamino-6-(5-triphosphoryl-3,4-trihydroxy-2-oxopentyl)- amino-4-oxopyrimidine  (cytosol)
   Genes: 469613.3.peg.531